Carbohydrate-active enzymes of one genome, by CAZy family (JGI protein ids).
Glycoside Hydrolases (GH) in 126 proteins; GlycosylTransferases (GT) in 92 proteins; Polysaccharide Lyases (PL) in 2 proteins; Carbohydrate Esterases (CE) in 9 proteins; Auxiliary Activitys (AA) in 32 proteins; Carbohydrate-Binding Modules (CBM) in 13 proteins

GH1 (3): 1950; 2661; 3307
GH2 (4): 5095; 8712; 7248; 8132
GH3 (6): 4176; 3108; 7502; 6420; 1678; 8803
GH5 (6): 1387; 302; 1388; 1022; 3579; 7574
GH10 (1): 5323
GH12 (2): 9028; 2827
GH13 (8): 5308; 6854; 2504; 9202; 4408; 4457; 3997; 2215
GH13+GH133 (1): 1567
GH13+GT5 (1): 7908
GH15 (1): 367
GH16 (16): 4320; 6012; 5280; 980; 836; 4137; 1350; 6259; 4312; 3008; 1659; 2923; 956; 2135; 2358; 7283
GH16+CBM50+CBM50 (1): 6238
GH17 (7): 3609; 2578; 3068; 1072; 4653; 6978; 7939
GH18 (6): 2886; 4092; 7505; 6555; 2474; 3526
GH20 (2): 427; 683
GH31 (5): 7568; 4768; 620; 2429; 3983
GH32 (1): 7160
GH35 (1): 1710
GH36 (1): 1291
GH37 (1): 821
GH38 (1): 4226
GH43 (4): 5265; 2748; 8984; 5340
GH47 (7): 3607; 2824; 6733; 3069; 574; 7185; 1505
GH51 (1): 411
GH55 (2): 7189; 7441
GH63 (1): 4946
GH64 (1): 7432
GH65+CBMnc (1): 4541
GH72 (3): 3299; 5138; 7336
GH72+CBM43 (1): 6629
GH76 (4): 8845; 3733; 2776; 1161
GH78 (3): 6169; 4796; 5779
GH79 (1): 977
GH81 (1): 4279
GH105 (1): 7495
GH125 (1): 2136
GH128 (2): 4998; 8784
GH130 (1): 7500
GH132 (2): 3802; 7233
GH152 (1): 207
GHnc (7): 6667; 5959; 3235; 6454; 7445; 7007; 3314
GT1 (5): 4461; 3741; 8197; 6584; 3985
GT2 (15): 4815; 365; 3761; 5984; 9027; 8342; 946; 7711; 133; 9062; 7504; 8341; 7359; 7323; 2585
GT3 (1): 2833
GT4 (5): 1159; 3300; 7639; 7776; 6995
GT8 (3): 4264; 7243; 7962
GT15 (3): 2077; 3113; 2552
GT20 (4): 1437; 3554; 3836; 6658
GT21 (1): 2583
GT22 (4): 7838; 5400; 1931; 5717
GT24 (1): 3487
GT32 (7): 678; 1454; 2064; 8408; 9076; 9140; 4612
GT33 (1): 5331
GT34 (2): 6070; 164
GT35 (1): 255
GT39 (2): 2326; 6300
GT41 (1): 4587
GT48 (1): 6628
GT50 (1): 1143
GT57 (2): 6153; 4514
GT58 (1): 3324
GT59 (1): 4141
GT62 (3): 3387; 6895; 44
GT66 (1): 5795
GT69 (3): 2673; 3764; 7512
GT71 (5): 2104; 2105; 2986; 1858; 7355
GT76 (1): 376
GT90 (3): 2146; 6021; 1958
GT91 (3): 7790; 5468; 679
GTnc (10): 7985; 8412; 2134; 3359; 1453; 6685; 8035; 677; 4138; 1351
PL3 (1): 8719
PL35 (1): 5180
CE4 (5): 4622; 7419; 6577; 1634; 9099
CE5 (1): 5264
CE9 (2): 1637; 4215
CE16 (1): 8504
AA1 (9): 192; 1200; 6395; 6263; 7490; 4957; 55; 7225; 7521
AA2 (2): 6836; 989
AA3 (12): 7174; 1675; 5335; 8370; 8863; 1840; 2040; 4837; 3372; 8482; 8915; 6559
AA4 (2): 790; 4298
AA5 (2): 1966; 1967
AA6 (1): 6280
AA9 (1): 3330
AA11 (2): 2718; 3273
AA12 (1): 1295
CBM1+CBM1+CBM1+GH5 (1): 7857
CBM1+GH45 (1): 671
CBM18+GH16 (1): 7404
CBM21 (1): 4350
CBM48 (3): 6246; 3479; 356
CBM48+GH13 (1): 2612
CBM50 (1): 3975
CBM50+CBM50+CBM50+GHnc (1): 2739

Name of this entry: Capronia coronata CBS 617.96 (Capcor1).